Peptidoglycan biosynthesis in Roseibium alexandrii DFL-11

Class: Cell wall biogenesis. Proteins placed by automatic annotation (unreviewed entries).

Member: D-alanine--D-alanine ligase (EC 6.3.2.4). Genes: ddl (SADFL11_3179, A0A5E8H1P3)
  2 D-alanine + ATP = D-alanyl-D-alanine + ADP + phosphate + H(+) [RHEA:11224]
Member: UDP-N-acetylmuramate dehydrogenase (EC 1.3.1.98). Genes: murB (SADFL11_929, A0A5E8GVQ7)
  UDP-N-acetyl-alpha-D-muramate + NADP(+) = UDP-N-acetyl-3-O-(1-carboxyvinyl)-alpha-D-glucosamine + NADPH + H(+) [RHEA:12248]
Member: glutamate racemase (EC 5.1.1.3). Genes: murI (SADFL11_2252, A0A5E8GXZ3)
  L-glutamate = D-glutamate [RHEA:12813]
Member: UDP-N-acetylmuramoyl-L-alanine--D-glutamate ligase (EC 6.3.2.9). Genes: murD (SADFL11_935, A0A5E8GWD5)
  UDP-N-acetyl-alpha-D-muramoyl-L-alanine + D-glutamate + ATP = UDP-N-acetyl-alpha-D-muramoyl-L-alanyl-D-glutamate + ADP + phosphate + H(+) [RHEA:16429]
Member: UDP-N-acetylglucosamine 1-carboxyvinyltransferase (EC 2.5.1.7). Genes: murA (SADFL11_1406, A0A5E8GWV8)
  phosphoenolpyruvate + UDP-N-acetyl-alpha-D-glucosamine = UDP-N-acetyl-3-O-(1-carboxyvinyl)-alpha-D-glucosamine + phosphate [RHEA:18681]
Member: UDP-N-acetylmuramate--L-alanine ligase (EC 6.3.2.8). Genes: murC (SADFL11_2762, A0A5E8H120)
  UDP-N-acetyl-alpha-D-muramate + L-alanine + ATP = UDP-N-acetyl-alpha-D-muramoyl-L-alanine + ADP + phosphate + H(+) [RHEA:23372]
Member: UDP-N-acetylmuramoyl-L-alanyl-D-glutamate--2,6-diaminopimelate ligase (EC 6.3.2.13). Genes: murE (SADFL11_771, A0A5E8GU73)
  UDP-N-acetyl-alpha-D-muramoyl-L-alanyl-D-glutamate + meso-2,6-diaminopimelate + ATP = UDP-N-acetyl-alpha-D-muramoyl-L-alanyl-gamma-D-glutamyl-meso-2,6-diaminopimelate + ADP + phosphate + H(+) [RHEA:23676]
Member: peptidoglycan glycosyltransferase (EC 2.4.99.28). Genes: SADFL11_2238 (A0A5E8GZC3), SADFL11_4119 (A0A5E8H306), SADFL11_4353 (A0A5E8H4K2), SADFL11_4982 (A0A5E8H512), mtgA (SADFL11_5017, A0A5E8H6Q0)
  [GlcNAc-(1->4)-Mur2Ac(oyl-L-Ala-gamma-D-Glu-L-Lys-D-Ala-D-Ala)](n)-di-trans,octa-cis-undecaprenyl diphosphate + beta-D-GlcNAc-(1->4)-Mur2Ac(oyl-L-Ala-gamma-D-Glu-L-Lys-D-Ala-D-Ala)-di-trans,octa-cis-undecaprenyl diphosphate = [GlcNAc-(1->4)-Mur2Ac(oyl-L-Ala-gamma-D-Glu-L-Lys-D-Ala-D-Ala)](n+1)-di-trans,octa-cis-undecaprenyl diphosphate + di-trans,octa-cis-undecaprenyl diphosphate + H(+) [RHEA:23708]
Member: UDP-N-acetylmuramoyl-tripeptide--D-alanyl-D-alanine ligase (EC 6.3.2.10). Genes: murF (SADFL11_1025, A0A5E8GUZ7)
  D-alanyl-D-alanine + UDP-N-acetyl-alpha-D-muramoyl-L-alanyl-gamma-D-glutamyl-meso-2,6-diaminopimelate + ATP = UDP-N-acetyl-alpha-D-muramoyl-L-alanyl-gamma-D-glutamyl-meso-2,6-diaminopimeloyl-D-alanyl-D-alanine + ADP + phosphate + H(+) [RHEA:28374]
Member: phospho-N-acetylmuramoyl-pentapeptide-transferase (EC 2.7.8.13). Genes: mraY (SADFL11_513, A0A5E8GTW0)
  UDP-N-acetyl-alpha-D-muramoyl-L-alanyl-gamma-D-glutamyl-meso-2,6-diaminopimeloyl-D-alanyl-D-alanine + di-trans,octa-cis-undecaprenyl phosphate = di-trans,octa-cis-undecaprenyl diphospho-N-acetyl-alpha-D-muramoyl-L-alanyl-D-glutamyl-meso-2,6-diaminopimeloyl-D-alanyl-D-alanine + UMP [RHEA:28386]
Member: undecaprenyldiphospho-muramoylpentapeptide beta-N-acetylglucosaminyltransferase (EC 2.4.1.227). Genes: murG (SADFL11_2725, A0A5E8H0C3)
  di-trans,octa-cis-undecaprenyl diphospho-N-acetyl-alpha-D-muramoyl-L-alanyl-D-glutamyl-meso-2,6-diaminopimeloyl-D-alanyl-D-alanine + UDP-N-acetyl-alpha-D-glucosamine = di-trans,octa-cis-undecaprenyl diphospho-[N-acetyl-alpha-D-glucosaminyl-(1->4)]-N-acetyl-alpha-D-muramoyl-L-alanyl-D-glutamyl-meso-2,6-diaminopimeloyl-D-alanyl-D-alanine + UDP + H(+) [RHEA:31227]
Other members. Genes: murJ (SADFL11_475, A0A5E8GUH9), SADFL11_789 (A0A5E8GUK4), SADFL11_853 (A0A5E8GVG6), SADFL11_845 (A0A5E8GVJ1), SADFL11_1274 (A0A5E8GVQ2), SADFL11_1252 (A0A5E8GVW7), SADFL11_1096 (A0A5E8GWV4), SADFL11_1695 (A0A5E8GXR1), SADFL11_2779 (A0A5E8GZF0), SADFL11_3461 (A0A5E8H281), SADFL11_4349 (A0A5E8H3K3), SADFL11_3918 (A0A5E8H3T8), SADFL11_4514 (A0A5E8H570), SADFL11_46 (A0A5E8H5U2), SADFL11_4961 (A0A5E8H6J3), SADFL11_48 (A0A5E8H7M6), SADFL11_75 (A0A5E8H9V6), SADFL11_00026660 (A0A5E8UXC0)
